chitin degradation III (carnivorous plants)

Organism: Quercus suber
Source: CorkoakCyc enzyme list, placed on PMN pathways by enzyme name (computationally predicted pathway/genome database)

Identifier: PWY-6814
Pathway class: Chitin Degradation
Evidence in the reference record: computational

Summary (from the reference record of this pathway):
A few plants have specialized their physiology to consume and digest insects as a source of nutrients [PMID 20009546]. There are several species of such carnivorous plants, Nepenthes popularly known as the pitcher plant is one such plant. The pitchers are specialized morphological adaptations geared to trap, retain and digest insects [PMID 21135573]. The pitcher contains fluids rich in digestive enzymes and is highly acidic. Studies have shown that, when a prey is trapped, the pH in the picther fluid drops. This is considered a significant step for digestion and absorption of prey-derived nutrients. The lowering of pH or acidification is brought about by proton-pumps. In this study [PMID 11525511], three kinds of pumps were identified which are spatially distributed in the pitchers. Plasma-membrane (PM) H+-ATPase gene, NaPHA3, was considerably higher in the pitchers followed by the putative vacuolar H+-ATPase gene, NaVHA1, or the putative vacuolar H+-pyrophosphatase gene, NaV-HP1. Expression analysis showed that PM H+-ATPase gene, Na-PHA1, was seen in the head cells of digestive glands in the lower part of pitchers, where proton extrusion may occur [PMID 11525511]. Several other enzymes are reported in the pitcher fluids such as beta-D-xylosidase, beta-1,3-glucanase and chitinases. The exact sequence of biochemical digestion of prey is yet to be elucidated, here we have shown a metabolic cluster of reactions that have been characterized so far: a) proton pumps, and b) chitinases from pitchers of Nepenthes [PMID 18183948]. The chitinases are essential for the degradation of the hard chitin exteriors of the insect preys.

Reactions in order:
1. chitin + H2O => 2 chitodextrin (EC 3.2.1.14; 3.2.1.14-RXN)
   enzyme: endochitinase, encoded by LOC112002626, LOC112002909, LOC112018619, LOC111990766, LOC111990778, LOC112004565, LOC112004570, LOC112004623, LOC112004632, LOC112005328, LOC112019878, LOC112019901, LOC112005867, LOC112006832, LOC112023454, LOC112023469, LOC112023470, LOC112023774, LOC112023788, LOC112007930, LOC111994364, LOC111994365, LOC112008707, LOC112008709, LOC112008710, LOC111995530, LOC112029782, LOC112030092, LOC112030095, LOC112030106, LOC112030217, LOC112030227, LOC112030228, LOC112030229, LOC111997553, LOC112032002, LOC112032036, LOC111998100, LOC112033200, LOC111998245, LOC111998255, LOC112034392, LOC112034394, LOC112035224, LOC111999187, LOC111999188, LOC111999189, LOC111999197, LOC111999206, LOC111999207, LOC112036634, LOC112014044, LOC112000227, LOC112000275, LOC112014987, LOC112001369, LOC112039560, LOC112039561, LOC111988488, LOC112040157

Genes (60): LOC112002626, LOC112002909, LOC112018619, LOC111990766, LOC111990778, LOC112004565, LOC112004570, LOC112004623, LOC112004632, LOC112005328, LOC112019878, LOC112019901, LOC112005867, LOC112006832, LOC112023454, LOC112023469, LOC112023470, LOC112023774, LOC112023788, LOC112007930, LOC111994364, LOC111994365, LOC112008707, LOC112008709, LOC112008710, LOC111995530, LOC112029782, LOC112030092, LOC112030095, LOC112030106, LOC112030217, LOC112030227, LOC112030228, LOC112030229, LOC111997553, LOC112032002, LOC112032036, LOC111998100, LOC112033200, LOC111998245, LOC111998255, LOC112034392, LOC112034394, LOC112035224, LOC111999187, LOC111999188, LOC111999189, LOC111999197, LOC111999206, LOC111999207, LOC112036634, LOC112014044, LOC112000227, LOC112000275, LOC112014987, LOC112001369, LOC112039560, LOC112039561, LOC111988488, LOC112040157
